# Two-component system - Methylobacterium nodulans
KEGG pathway mno02020
Organism: Methylobacterium nodulans (Prokaryotes > Bacteria > Alphaproteobacteria > Methylobacterium)
Derived from the reference map by orthology, which does not show that the pathway is active here.
Class: Environmental Information Processing > Signal transduction

Two-component signal transduction systems enable bacteria to sense, respond, and adapt to changes in their environment or in their intracellular state. Each two-component system consists of a sensor protein-histidine kinase (HK) and a response regulator (RR). In the prototypical two-component pathway, the sensor HK phosphorylates its own conserved His residue in response to a signal(s) in the environment. Subsequently, the phosphoryl group of HK is transferred onto a specific Asp residue on the RR. The activated RR can then effect changes in cellular physiology, often by regulating gene expression. Two-component pathways thus often enable cells to sense and respond to stimuli by inducing changes in transcription.

Interactions and regulation (reference wiring, genes placed by orthology)
Orthophosphate is linked to Mnod_1042 [phoR] (relation type not given).
Mnod_1042 [phoR] activates Mnod_7423 [phoB] by phosphorylation.
Mnod_5598 [narL]/Mnod_5613 [narL]/Mnod_6830 [narL] represses expression of Mnod_8670 [frdA], Mnod_8673 [frdB], Mnod_8672 [frdC] and Mnod_8671 [frdD].
Mnod_5598 [narL]/Mnod_5613 [narL]/Mnod_6830 [narL] induces expression of Mnod_2128 [narG], Mnod_2127 [narH], Mnod_2126 [narJ] and Mnod_2125 [narI].
Potassium cation is linked to Mnod_7273 [envZ] (relation type not given).
Mnod_7273 [envZ] activates Mnod_7272 [ompR] by phosphorylation.
Trimethylamine N-oxide is linked to Mnod_3242 [torS] (relation type not given).
Mnod_3242 [torS] activates Mnod_3241 [torR] by phosphorylation.
Potassium cation activates Mnod_0197 [kdpD].
Mnod_0197 [kdpD] activates Mnod_0772 [kdpE] by phosphorylation.
Mnod_0772 [kdpE] induces expression of Mnod_0193 [kdpA], Mnod_0195 [kdpB] and Mnod_0196 [kdpC].
Mnod_0058 [tctE]/Mnod_2766 [tctE] activates Mnod_0057 [tctD]/Mnod_2765 [tctD] by phosphorylation.
Mnod_1147 [glnD] activates Mnod_7409 [glnB].
Mnod_7409 [glnB] activates Mnod_6538 [glnL].
Mnod_6538 [glnL] activates Mnod_6539 [glnG] by phosphorylation.
Mnod_6539 [glnG] induces expression of Mnod_3383 [glnA] group (Mnod_3383 [glnA], Mnod_4507 [glnA], Mnod_8463 [glnA], Mnod_7410 [glnA]).
Nitrogen is linked to Mnod_6538 [glnL] and Mnod_6542 [ntrY] (relation type not given).
Mnod_6542 [ntrY] activates Mnod_6543 [ntrX] by phosphorylation.
Mnod_6543 [ntrX] induces expression of Mnod_4004 [nifA].
Succinate/(S)-Malate/L-Aspartate is linked to Mnod_0131 [dctB] (relation type not given).
Mnod_5434 [chvG] activates Mnod_5433 [chvI] by phosphorylation.
The complex of Mnod_1691 [cheA]/Mnod_0766 [cheA]/Mnod_5453 [cheA] + Mnod_3496 [mcp]/Mnod_0760 [mcp]/Mnod_5243 [mcp] + Mnod_5449 [cheW] group (Mnod_5449 [cheW], Mnod_5451 [cheW], Mnod_1692 [cheW], Mnod_0761 [cheW]) activates Mnod_0388 [cheY] group (Mnod_0388 [cheY], Mnod_1693 [cheY], Mnod_0765 [cheY], Mnod_1517 [cheY], Mnod_2308 [cheY]) and Mnod_5454 [cheB] group (Mnod_5454 [cheB], Mnod_1694 [cheB], Mnod_0762 [cheB], Mnod_3756 [cheB], Mnod_3755 [cheBR]) by phosphorylation.
Mnod_5454 [cheB] group inhibits Mnod_3496 [mcp]/Mnod_0760 [mcp]/Mnod_5243 [mcp] by demethylation.
Mnod_0764 [cheR] group (Mnod_0764 [cheR], Mnod_1695 [cheR], Mnod_5450 [cheR], Mnod_3755 [cheBR]) activates Mnod_3496 [mcp]/Mnod_0760 [mcp]/Mnod_5243 [mcp] by methylation.
Mnod_0712 [divJ] activates Mnod_7417 [pleD] and Mnod_7418 [divK] by phosphorylation.
Mnod_7418 [divK] activates Mnod_5476 [pleC]/Mnod_4820 [pleC].
Mnod_7418 [divK] indirectly inhibits Mnod_5532 [cckA].
Mnod_5532 [cckA] activates Mnod_1690 [chpT] by phosphorylation.
Mnod_1690 [chpT] inhibits Mnod_5952 [cpdR] by phosphorylation.
Mnod_1690 [chpT] activates Mnod_3622 [ctrA]/Mnod_6286 [ctrA]/Mnod_6972 [ctrA] by phosphorylation.
Mnod_5476 [pleC]/Mnod_4820 [pleC] activates Mnod_7417 [pleD] by phosphorylation.
Mnod_7417 [pleD] is linked to 3',5'-Cyclic diGMP (relation type not given).
Oxygen is linked to Mnod_2116 [fixL] (relation type not given).
Mnod_2116 [fixL] activates Mnod_2117 [fixJ]/Mnod_2118 [fixJ] by phosphorylation.
Mnod_2117 [fixJ]/Mnod_2118 [fixJ] induces expression of Mnod_4004 [nifA] and Mnod_5386 [fixK]/Mnod_4871 [fixK].
Mnod_1835 [regB] activates Mnod_1834 [regA] by phosphorylation.
Mnod_1834 [regA] induces expression of Mnod_0513 [CYC]/Mnod_4583 [CYC]/Mnod_5293 [CYC], Mnod_4004 [nifA], Mnod_7537 [UQCRFS1], Mnod_7536 [fbcH], Mnod_7535 [CYC1]/Mnod_7536 [fbcH], Mnod_2111 [ccoN]/Mnod_5230 [ccoN], Mnod_2112 [ccoO]/Mnod_5231 [ccoO], Mnod_2113 [ccoQ]/Mnod_5232 [ccoQ], Mnod_2346 [ccoP]/Mnod_2114 [ccoP]/Mnod_5233 [ccoP], Mnod_3333 [cydA] and Mnod_3332 [cydB].
Mnod_4194 [two-component system, sensor histidine kinase] activates Mnod_1286 [hptB] by phosphorylation.

Genes
Mnod_1042: histidine kinase [K07636; EC 2.7.13.3]
Mnod_7423: two component transcriptional regulator PhoB, winged helix family [K07657]
Mnod_7428: phosphate ABC transporter, periplasmic phosphate-binding protein [K02040]
Mnod_0139: conserved hypothetical protein [K02040]
Mnod_3722: phosphoesterase PA-phosphatase related [K09474; EC 3.1.3.2]
Mnod_7273: histidine kinase [K07638; EC 2.7.13.3]
Mnod_7272: two component transcriptional regulator, winged helix family [K07659]
Mnod_0704: protease Do [K04771; EC 3.4.21.107]
Mnod_6504: protease Do [K04771; EC 3.4.21.107]
Mnod_0533: efflux transporter, RND family, MFP subunit [K07799]
Mnod_4151: efflux transporter, RND family, MFP subunit [K07799]
Mnod_0971: efflux transporter, RND family, MFP subunit [K07799]
Mnod_4152: acriflavin resistance protein [K07788]
Mnod_4153: acriflavin resistance protein [K07789]
Mnod_7982: efflux transporter, RND family, MFP subunit [K07798]
Mnod_7981: heavy metal efflux pump, CzcA family [K07787]
Mnod_6936: conserved hypothetical protein [K02406]
Mnod_4559: MotA/TolQ/ExbB proton channel [K02556]
Mnod_0197: osmosensitive K+ channel signal transduction histidine kinase [K07646; EC 2.7.13.3]
Mnod_0772: two component transcriptional regulator, winged helix family [K07667]
Mnod_0193: potassium-transporting ATPase, A subunit [K01546]
Mnod_0195: K+-transporting ATPase, B subunit [K01547; EC 7.2.2.6]
Mnod_0196: potassium-transporting ATPase, C subunit [K01548]
Mnod_3242: Hpt sensor hybrid histidine kinase [K07647; EC 2.7.13.3]
Mnod_3241: two component transcriptional regulator, winged helix family [K07772]
Mnod_0058: histidine kinase [K07649; EC 2.7.13.3]
Mnod_2766: histidine kinase [K07649; EC 2.7.13.3]
Mnod_0057: two component transcriptional regulator, winged helix family [K07774]
Mnod_2765: two component transcriptional regulator, winged helix family [K07774]
Mnod_5863: cytochrome oxidase assembly [K02259; EC 1.17.99.9]
Mnod_0001: chromosomal replication initiator protein DnaA [K02313]
Mnod_5434: histidine kinase [K14980; EC 2.7.13.3]
Mnod_5433: two component transcriptional regulator, winged helix family [K14981]
Mnod_5949: HpcH/HpaI aldolase [K01644; EC 4.1.3.34]
Mnod_0293: HpcH/HpaI aldolase [K01644; EC 4.1.3.34]
Mnod_6006: triphosphoribosyl-dephospho-CoA protein [K05966; EC 2.4.2.52]
Mnod_5882: nucleotide sugar dehydrogenase [K00066; EC 1.1.1.132]
Mnod_5598: two component transcriptional regulator, LuxR family [K07684]
Mnod_5613: transcriptional regulator, LuxR family [K07684]
Mnod_6830: two component transcriptional regulator, LuxR family [K07684]
Mnod_2128: nitrate reductase, alpha subunit [K00370; EC 1.7.5.1, 1.7.99.-]
Mnod_2127: nitrate reductase, beta subunit [K00371; EC 1.7.5.1, 1.7.99.-]
Mnod_2125: respiratory nitrate reductase, gamma subunit [K00374; EC 1.7.5.1, 1.7.99.-]
Mnod_2126: nitrate reductase molybdenum cofactor assembly chaperone [K00373]
Mnod_8670: fumarate reductase/succinate dehydrogenase flavoprotein domain protein [K00244; EC 1.3.5.1]
Mnod_8673: succinate dehydrogenase and fumarate reductase iron-sulfur protein [K00245; EC 1.3.5.1]
Mnod_8672: conserved hypothetical protein [K00246]
Mnod_8671: succinate dehydrogenase, cytochrome b subunit [K00247]
Mnod_7524: histidine kinase [K07675; EC 2.7.13.3]
Mnod_7262: histidine kinase [K07675; EC 2.7.13.3]
Mnod_2824: Flp/Fap pilin component [K02651]
Mnod_3792: Flp/Fap pilin component [K02651]
Mnod_7268: conserved hypothetical protein [K02651]
Mnod_2564: Flp/Fap pilin component [K02651]
Mnod_4699: Flp/Fap pilin component [K02651]
Mnod_2565: Flp/Fap pilin component [K02651]
Mnod_2566: Flp pilus assembly protein CpaB [K02279]
Mnod_3790: Flp pilus assembly protein CpaB [K02279]
Mnod_2826: Flp pilus assembly protein CpaB [K02279]
Mnod_2567: type II and III secretion system protein [K02280]
Mnod_2827: type II and III secretion system protein [K02280]
Mnod_2568: Flp pilus assembly protein ATPase CpaE-like protein [K02282]
Mnod_2829: response regulator receiver protein [K02282]
Mnod_3789: response regulator receiver protein [K02282]
Mnod_2569: type II secretion system protein E [K02283; EC 7.4.2.8]
Mnod_2830: type II secretion system protein E [K02283; EC 7.4.2.8]
Mnod_3793: type II secretion system protein E [K02283; EC 7.4.2.8]
Mnod_2570: type II secretion system protein [K12510]
Mnod_2831: type II secretion system protein [K12510]
Mnod_3794: type II secretion system protein [K12510]
Mnod_3795: type II secretion system protein [K12511]
Mnod_2571: type II secretion system protein [K12511]
Mnod_2832: type II secretion system protein [K12511]
Mnod_1147: UTP-GlnB uridylyltransferase, GlnD [K00990; EC 2.7.7.59]
Mnod_7409: nitrogen regulatory protein P-II [K04751]
Mnod_6538: signal transduction histidine kinase, nitrogen specific, NtrB [K07708; EC 2.7.13.3]
Mnod_6539: nitrogen metabolism transcriptional regulator, NtrC, Fis Family [K07712]
Mnod_3383: glutamine synthetase, type I [K01915; EC 6.3.1.2]
Mnod_4507: glutamine synthetase catalytic region [K01915; EC 6.3.1.2]
Mnod_8463: glutamine synthetase catalytic region [K01915; EC 6.3.1.2]
Mnod_7410: glutamine synthetase, type I [K01915; EC 6.3.1.2]
Mnod_6542: PAS/PAC sensor signal transduction histidine kinase [K13598; EC 2.7.13.3]
Mnod_6543: two component, sigma54 specific, transcriptional regulator, Fis family [K13599]
Mnod_4004: transcriptional regulator, NifA, Fis Family [K02584]
Mnod_2277: 3-oxoacid CoA-transferase, A subunit [K01034; EC 2.8.3.8, 2.8.3.9]
Mnod_2278: 3-oxoacid CoA-transferase, B subunit [K01035; EC 2.8.3.8, 2.8.3.9]
Mnod_3147: short chain fatty acid transporter [K02106]
Mnod_6744: Thiolase [K00626; EC 2.3.1.9]
Mnod_3980: acetyl-CoA acetyltransferase [K00626; EC 2.3.1.9]
Mnod_4781: acetyl-CoA acetyltransferase [K00626; EC 2.3.1.9]
Mnod_7471: acetyl-CoA acetyltransferase [K00626; EC 2.3.1.9]
Mnod_5240: acetyl-CoA acetyltransferase [K00626; EC 2.3.1.9]
Mnod_3077: Thiolase [K00626; EC 2.3.1.9]
Mnod_5443: acetyl-CoA acetyltransferase [K00626; EC 2.3.1.9]
Mnod_5917: acetyl-CoA acetyltransferase [K00626; EC 2.3.1.9]
Mnod_0131: histidine kinase [K10125; EC 2.7.13.3]
Mnod_8666: sodium:dicarboxylate symporter [K11103]
Mnod_0132: sodium:dicarboxylate symporter [K11103]
Mnod_0309: sodium:dicarboxylate symporter [K11103]
Mnod_3085: sodium:dicarboxylate symporter [K11103]
Mnod_3060: sodium:dicarboxylate symporter [K11103]
Mnod_0758: sodium:dicarboxylate symporter [K11103]
Mnod_1144: RNA polymerase, sigma 54 subunit, RpoN [K03092]
Mnod_3935: RNA polymerase, sigma 54 subunit, RpoN [K03092]
Mnod_0764: MCP methyltransferase, CheR-type [K00575; EC 2.1.1.80]
Mnod_1695: MCP methyltransferase, CheR-type [K00575; EC 2.1.1.80]
Mnod_5450: MCP methyltransferase, CheR-type [K00575; EC 2.1.1.80]
Mnod_3755: MCP methyltransferase/methylesterase, CheR/CheB with PAS/PAC sensor [K13924; EC 2.1.1.80, 3.1.1.61]
Mnod_3496: methyl-accepting chemotaxis sensory transducer [K03406]
Mnod_0760: methyl-accepting chemotaxis sensory transducer [K03406]
Mnod_5243: methyl-accepting chemotaxis sensory transducer [K03406]
Mnod_5449: CheW protein [K03408]
Mnod_5451: CheW protein [K03408]
Mnod_1692: CheW protein [K03408]
Mnod_0761: CheW protein [K03408]
Mnod_1691: CheA signal transduction histidine kinase [K03407; EC 2.7.13.3]
Mnod_0766: CheA signal transduction histidine kinase [K03407; EC 2.7.13.3]
Mnod_5453: CheA signal transduction histidine kinase [K03407; EC 2.7.13.3]
Mnod_0388: response regulator receiver protein [K03413]
Mnod_1693: response regulator receiver protein [K03413]
Mnod_0765: response regulator receiver protein [K03413]
Mnod_1517: response regulator receiver protein [K03413]
Mnod_2308: response regulator receiver protein [K03413]
Mnod_5454: response regulator receiver modulated CheB methylesterase [K03412; EC 3.1.1.61, 3.5.1.44]
Mnod_1694: response regulator receiver modulated CheB methylesterase [K03412; EC 3.1.1.61, 3.5.1.44]
Mnod_0762: response regulator receiver modulated CheB methylesterase [K03412; EC 3.1.1.61, 3.5.1.44]
Mnod_3756: CheB methylesterase [K03412; EC 3.1.1.61, 3.5.1.44]
Mnod_5476: PAS/PAC sensor signal transduction histidine kinase [K07716; EC 2.7.13.3]
Mnod_4820: histidine kinase [K07716; EC 2.7.13.3]
Mnod_7417: response regulator receiver modulated diguanylate cyclase [K02488; EC 2.7.7.65]
Mnod_0712: PAS/PAC sensor signal transduction histidine kinase [K11357; EC 2.7.13.3]
Mnod_7418: response regulator receiver protein [K11443]
Mnod_5532: PAS/PAC sensor hybrid histidine kinase [K13587; EC 2.7.13.3]
Mnod_1690: conserved hypothetical protein [K13588]
Mnod_3622: two component transcriptional regulator, winged helix family [K13584]
Mnod_6286: putative two component transcriptional regulator, winged helix family [K13584]
Mnod_6972: putative two component transcriptional regulator, winged helix family [K13584]
Mnod_5952: response regulator receiver protein [K13589]
Mnod_5944: TRAP dicarboxylate transporter, DctP subunit [K11688]
Mnod_5945: Tripartite ATP-independent periplasmic transporter DctQ component [K11689]
Mnod_5946: TRAP dicarboxylate transporter, DctM subunit [K11690]
Mnod_7253: TRAP dicarboxylate transporter, DctM subunit [K11690]
Mnod_2116: PAS/PAC sensor signal transduction histidine kinase [K14986; EC 2.7.13.3]
Mnod_2117: two component transcriptional regulator, LuxR family [K14987]
Mnod_2118: response regulator receiver protein [K14987]
Mnod_5386: transcriptional regulator, Crp/Fnr family [K15861]
Mnod_4871: transcriptional regulator, Crp/Fnr family [K15861]
Mnod_6061: two component, sigma54 specific, transcriptional regulator, Fis family [K10943]
Mnod_4480: ABC transporter related [K10004; EC 7.4.2.1]
Mnod_4479: polar amino acid ABC transporter, inner membrane subunit [K10002]
Mnod_4478: polar amino acid ABC transporter, inner membrane subunit [K10003]
Mnod_4612: extracellular solute-binding protein family 3 [K10001]
Mnod_4477: extracellular solute-binding protein family 3 [K10001]
Mnod_6783: extracellular solute-binding protein family 3 [K10001]
Mnod_5349: L-asparaginase, type II [K05597; EC 3.5.1.38]
Mnod_4596: transcriptional regulator, Crp/Fnr family [K10914]
Mnod_3035: transcriptional regulator, Crp/Fnr family [K10914]
Mnod_1049: cyclic nucleotide-binding protein [K10914]
Mnod_6767: cyclic nucleotide-binding protein [K10914]
Mnod_7320: cyclic nucleotide-binding protein [K10914]
Mnod_4504: Glutaminase, core [K01425; EC 3.5.1.2]
Mnod_1835: histidine kinase [K15011; EC 2.7.13.3]
Mnod_1834: response regulator receiver protein [K15012]
Mnod_7537: ubiquinol-cytochrome c reductase, iron-sulfur subunit [K00411; EC 7.1.1.8]
Mnod_7535: cytochrome c1 [K00413]
Mnod_7536: Cytochrome b/b6 domain protein [K00410, K00412]
Mnod_0513: cytochrome c class I [K08738]
Mnod_4583: cytochrome c class I [K08738]
Mnod_5293: cytochrome c class I [K08738]
Mnod_2111: cytochrome c oxidase, cbb3-type, subunit I [K00404; EC 7.1.1.9]
Mnod_5230: cytochrome c oxidase, cbb3-type, subunit I [K00404; EC 7.1.1.9]
Mnod_2112: cytochrome c oxidase, cbb3-type, subunit II [K00405]
Mnod_5231: cytochrome c oxidase, cbb3-type, subunit II [K00405]
Mnod_2113: Cbb3-type cytochrome oxidase component [K00407]
Mnod_5232: Cbb3-type cytochrome oxidase component [K00407]
Mnod_2346: cytochrome c class I [K00406]
Mnod_2114: cytochrome c oxidase, cbb3-type, subunit III [K00406]
Mnod_5233: cytochrome c oxidase, cbb3-type, subunit III [K00406]
Mnod_3333: cytochrome bd ubiquinol oxidase subunit I [K00425; EC 7.1.1.7]
Mnod_3332: cytochrome d ubiquinol oxidase, subunit II [K00426; EC 7.1.1.7]
Mnod_6495: type I secretion outer membrane protein, TolC family [K12340]
Mnod_6349: Methyltransferase type 12 [K19620]
Mnod_5213: polysaccharide export protein [K01991]
Mnod_7135: polysaccharide export protein [K01991]
Mnod_5877: polysaccharide export protein [K01991]
Mnod_5609: polysaccharide export protein [K01991]
Mnod_1938: polysaccharide export protein [K01991]
Mnod_3185: polysaccharide export protein [K01991]
Mnod_3664: protein tyrosine phosphatase [K25307; EC 3.1.3.48]
Mnod_5214: lipopolysaccharide biosynthesis protein [K16692; EC 2.7.10.3]
Mnod_4309: UDP-N-acetylglucosamine 2-epimerase [K01791; EC 5.1.3.14]
Mnod_2549: UDP-N-acetylglucosamine 2-epimerase [K01791; EC 5.1.3.14]
Mnod_4194: histidine kinase [K20975; EC 2.7.13.3]
Mnod_1286: Hpt protein [K20976]
